Isopentenyl diphosphate biosynthesis via DXP pathway in Streptomyces sioyaensis

Class: Isoprenoid biosynthesis. Proteins placed by automatic annotation (unreviewed entries).

Sub-pathway: isopentenyl diphosphate from 1-deoxy-D-xylulose 5-phosphate
Step 1 of 6: 1-deoxy-D-xylulose-5-phosphate reductoisomerase (EC 1.1.1.267). Genes: dxr (EST54_23700, A0A4Q1QMC4)
  2-C-methyl-D-erythritol 4-phosphate + NADP(+) = 1-deoxy-D-xylulose 5-phosphate + NADPH + H(+) [RHEA:13717]
Step 2 of 6: 2-C-methyl-D-erythritol 4-phosphate cytidylyltransferase (EC 2.7.7.60). Genes: ispD (EST54_08205, A0A4Q1QYR2)
  2-C-methyl-D-erythritol 4-phosphate + CTP + H(+) = 4-CDP-2-C-methyl-D-erythritol + diphosphate [RHEA:13429]
Step 3 of 6: 4-(cytidine 5'-diphospho)-2-C-methyl-D-erythritol kinase (EC 2.7.1.148). Genes: ispE (EST54_17670, A0A4Q1QU74)
  4-CDP-2-C-methyl-D-erythritol + ATP = 4-CDP-2-C-methyl-D-erythritol 2-phosphate + ADP + H(+) [RHEA:18437]
Step 4 of 6: 2-C-methyl-D-erythritol 2,4-cyclodiphosphate synthase (EC 4.6.1.12). Genes: ispF (EST54_08200, A0A4Q1R5U3)
  4-CDP-2-C-methyl-D-erythritol 2-phosphate = 2-C-methyl-D-erythritol 2,4-cyclic diphosphate + CMP [RHEA:23864]
Step 5 of 6: (E)-4-hydroxy-3-methylbut-2-enyl-diphosphate synthase (flavodoxin) (EC 1.17.7.3). Genes: ispG (EST54_23690, A0A4Q1QQ01)
  (2E)-4-hydroxy-3-methylbut-2-enyl diphosphate + oxidized [flavodoxin] + H2O + 2 H(+) = 2-C-methyl-D-erythritol 2,4-cyclic diphosphate + reduced [flavodoxin] [RHEA:43604]
Step 6 of 6: 4-hydroxy-3-methylbut-2-enyl diphosphate reductase (EC 1.17.7.4). Genes: ispH (EST54_01880, A0A4V1NR81)
  isopentenyl diphosphate + 2 oxidized [2Fe-2S]-[ferredoxin] + H2O = (2E)-4-hydroxy-3-methylbut-2-enyl diphosphate + 2 reduced [2Fe-2S]-[ferredoxin] + 2 H(+) [RHEA:24488]
  dimethylallyl diphosphate + 2 oxidized [2Fe-2S]-[ferredoxin] + H2O = (2E)-4-hydroxy-3-methylbut-2-enyl diphosphate + 2 reduced [2Fe-2S]-[ferredoxin] + 2 H(+) [RHEA:24825]
